Organism: Cucumis sativus L.
Source: MapMan bin assignment (PLAZA 5.0)

Genes assigned to this bin (1):
- CsaV3_1G004740

MapMan bin: Redox homeostasis > enzymatic reactive oxygen scavenging > superoxide dismutase activities > manganese superoxide dismutase (MSD)
Identifier: 10.2.1.2
Parent bin: Redox homeostasis > enzymatic reactive oxygen scavenging > superoxide dismutase activities
